LPS lipid A biosynthesis in Streptomyces aquilus

Class: Bacterial outer membrane biogenesis. Proteins placed by automatic annotation (unreviewed entries).

Member: glucosamine-1-phosphate N-acetyltransferase (EC 2.3.1.157); UDP-N-acetylglucosamine diphosphorylase (EC 2.7.7.23). Genes: glmU (EJC51_21295, A0A3Q9BZX0)
  alpha-D-glucosamine 1-phosphate + acetyl-CoA = N-acetyl-alpha-D-glucosamine 1-phosphate + CoA + H(+) [RHEA:13725]
  N-acetyl-alpha-D-glucosamine 1-phosphate + UTP + H(+) = UDP-N-acetyl-alpha-D-glucosamine + diphosphate [RHEA:13509]
